Target: Sult1b1
Organism: Mus musculus (translated from human by orthology)
Identifier: Q9QWG7
Protein name: Sulfotransferase 1B1

Regulation collected from pathway and interaction resources:
- Ar (Androgen receptor) regulates transcription of Sult1b1 [HTRIdb; PMID 20610535]
- Foxp3 (Forkhead box protein P3) regulates transcription of Sult1b1 [HTRIdb; PMID 20554955]
- Binding partners, no direction known: Sult2a1 [HuRI, IntAct; PMID 25416956, 32296183]; Sult2a2 [HuRI, IntAct; PMID 25416956, 32296183]; Sult2a3 [HuRI, IntAct; PMID 25416956, 32296183]; Sult2a4 [HuRI, IntAct; PMID 25416956, 32296183]; Sult2a5 [HuRI, IntAct; PMID 25416956, 32296183]; Sult2a6 [HuRI, IntAct; PMID 25416956, 32296183]; Sult2b1 [HINT, HuRI, IntAct; PMID 25910212, 25416956, 32296183]